A KEGG organism pathway
Organism: Candidatus Pelagibacter ubique (Prokaryotes > Bacteria > Alphaproteobacteria > Pelagibacter)
Genes are placed on KEGG's reference pathway by orthology. The organism may not use every step.
Only part of this genome's gene assignments is listed here.

## Reactions
  Succinate + Quinone => Fumarate + Hydroquinone. Quinone + Succinate <=> Hydroquinone + Fumarate (R02164, EC 1.3.5.1). Catalysed by succinate dehydrogenase flavoprotein subunit: sdhA (SAR11_0243); succinate dehydrogenase iron-sulfur subunit: sdhB (SAR11_0242); succinate dehydrogenase cytochrome b subunit: sdhC (SAR11_1721); succinate dehydrogenase membrane anchor subunit: SAR11_0244.
  Ubiquinone + NADH + H+ => Ubiquinol + NAD+. Ubiquinone + NADH + H+ + 4 H+ <=> Ubiquinol + NAD+ + 4 H+ (R11945, EC 7.1.1.2). Catalysed by NADH-quinone oxidoreductase subunit A: nuoA (SAR11_0883); NADH-quinone oxidoreductase subunit B: nuoB (SAR11_0884); NADH-quinone oxidoreductase subunit C: nuoC (SAR11_0885); NADH-quinone oxidoreductase subunit D: nuoD (SAR11_0886); NADH-quinone oxidoreductase subunit E: nuoE (SAR11_0887); NADH-quinone oxidoreductase subunit F: fdsB (SAR11_0680), nuoF (SAR11_0888); NADH-quinone oxidoreductase subunit G: nuoG (SAR11_0889); NADH-quinone oxidoreductase subunit H: nuoH (SAR11_0890); NADH-quinone oxidoreductase subunit I: nuoI (SAR11_0891); NADH-quinone oxidoreductase subunit J: nuoJ (SAR11_0892); NADH-quinone oxidoreductase subunit K: nuoK (SAR11_0893); NADH-quinone oxidoreductase subunit L: nuoL (SAR11_0894); NADH-quinone oxidoreductase subunit M: nuoM (SAR11_0896); NADH-quinone oxidoreductase subunit N: nuoN (SAR11_0897).

## Other genes on the map
  petA (SAR11_0100): cytochrome b6-f complex iron-sulfur subunit [K00411; EC 7.1.1.8]
  petB (SAR11_0099): ubiquinol-cytochrome-c reductase [K00412]
  fbcH (SAR11_0098): ubiquinol-cytochrome-c reductase [K00413]
  atpB (SAR11_0116): F-type H+-transporting ATPase subunit a [K02108]
  SAR11_0118: H+-transporting two-sector ATPase (subunit b') [K02109]
  atpF (SAR11_0119): H+-transporting two-sector ATPase (subunit b) [K02109]
  atpE (SAR11_0117): F-type H+-transporting ATPase subunit c [K02110]
  atpA (SAR11_0232): H+-transporting two-sector ATPase (F0F1-type ATP synthase) alpha chain [K02111; EC 7.1.2.2, 7.2.2.1]
  atpD (SAR11_0230): F1-ATP Synthase Beta Chain [K02112; EC 7.1.2.2, 7.2.2.1]
  atpH (SAR11_0233): F-type H+-transporting ATPase subunit delta [K02113]
  atpC (SAR11_0229): F-type H+-transporting ATPase subunit epsilon [K02114]
  atpG (SAR11_0231): F-type H+-transporting ATPase subunit gamma [K02115]
  ctaB (SAR11_0133): cytochrome c oxidase assembly factor [K02257; EC 2.5.1.141]
  ctaG (SAR11_0131): cytochrome c oxidase assembly protein subunit 11 [K02258]
  coxW (SAR11_1031): cytochrome c oxidase assembly protein (isoform 1) [K02259; EC 1.17.99.9]
  cox1 (SAR11_0134): cytochrome-c oxidase [K02274; EC 7.1.1.9]
  coxB (SAR11_0135): cytochrome c oxidase polypeptide II (cytochrome aa3 subunit 2) [K02275; EC 7.1.1.9]
  coxC (SAR11_0130): cytochrome-c oxidase [K02276; EC 7.1.1.9]
  cycM (SAR11_0504): cytochrome c [K08738]

The pathway described above: Oxidative phosphorylation - Candidatus Pelagibacter ubique
KEGG pathway pub00190
Class: Metabolism > Energy metabolism

## Modules complete in this genome
  NADH:quinone oxidoreductase, prokaryotes (M00144)
  Succinate dehydrogenase, prokaryotes (M00149)
  Cytochrome bc1 complex respiratory unit (M00151)
  Cytochrome c oxidase, prokaryotes (M00155)
  F-type ATPase, prokaryotes and chloroplasts (M00157)
